lipid-dependent phytate biosynthesis I (via Ins(1,4,5)P3)

Organism: Humulus lupulus
Source: HopCyc enzyme list, placed on PMN pathways by enzyme name (computationally predicted pathway/genome database)

Identifier: PWY-4541
Synonyms: lipid-dependent phytic acid biosynthesis I (via Ins(1,4,5)P3); lipid-dependent InsP6 biosynthesis I (via Ins(1,4,5)P3)
Pathway class: Cyclitol Degradation; Cyclitols Biosynthesis
Linked pathways: D-myo-inositol 1,3,4,5,6-pentakisphosphate -> lipid-dependent phytate biosynthesis II (via Ins(1,3,4)P3); D-myo-inositol (1,4,5)-trisphosphate -> phospholipases

Summary (from the reference record of this pathway):
General Information: Phytate (phytic acid) is the most abundant myo-inositol phosphate (hexakisphosphate) in plant cells. Phytate serves as a storage form of myo-inositol, phosphate and mineral nutrients for utilization during seed germination and seedling growth. It is deposited within single-membrane storage organelles referred to as protein bodies and is usually present as mixed complexes with minerals (K+, Mg2+, Ca2+, Fe2+, Zn2+) known as phytin [PMID 11590064, 8744268]. Up to 80% of the total seed phosphorus is stored in phytin [PMID 15700415]. Although phytate is found in large quantities in seeds, it is also present in other plant tissues and organs such as pollen, roots, tuber and turions (for review see [PMID 14568069]). The potential of phytate to form very stable complexes with mineral and proteins confers upon this molecule its notorious antinutritional properties. Humans and monogastric animals lack the hydrolytic phytases in their digestive tract. Therefore, the high concentrations of phytate in food grains and its ability to chelate mineral cations compromise mineral absorption. Undigested phytate in animal waste also contributes to eutrophication and environmental phosphorus pollution [PMID 11590064, 11906835]. Currently, little is known of the biosynthesis of phytate. There appears to be several routes of synthesis: a lipid-dependent route which uses Ins(1,4,5)P3 produced from phosphatidylinositol 4,5-biphosphate hydrolysis by phospholipase C (see phospholipases), and a lipid-independent route relying on the phosphorylation of myo-inositol or Ins(3)P. This Pathway in Plants: In this pathway, phytate is obtained from the successive phosphorylation of Ins(1,4,5)P3. This latter compound is released from PtdIns(4,5)P2 (phosphatidylinositol 4,5-biphosphate) by the action of a specific phospholipase C. The following phosphorylation steps are catalyzed by two enzymes: an Ins(1,4,5)P3 3-/5-/6-kinase, which in Arabidopsis thaliana is encoded by two genes, AtIPK2α andAtIPK2β; and an inositol polyphosphate 2-kinase, encoded by the Arabidopsis AtIPK1 gene. All of these proteins can catalyze the conversion of several inositol phosphates.

Reactions in order:
1. D-myo-inositol (1,4,5)-trisphosphate + ATP => H+ + D-myo-inositol (1,4,5,6)-tetrakisphosphate + ADP (EC 2.7.1.151; 2.7.1.151-RXN)
   enzyme: myo-inositol-1,4,5-trisphosphate 6-kinase, encoded by 000420F.G18, 003638F.G21, 000156F.G22
2. D-myo-inositol (1,4,5,6)-tetrakisphosphate + ATP => H+ + D-myo-inositol 1,3,4,5,6-pentakisphosphate + ADP (EC 2.7.1.151; RXN-7162)
   enzyme: myo-inositol (1,4,5,6)-tetrakisphosphate 3-phosphatase, encoded by 000420F.G18, 003638F.G21, 000156F.G22
3. ATP + D-myo-inositol 1,3,4,5,6-pentakisphosphate => ADP + phytate + H+ (EC 2.7.1.158; RXN-7163)
   enzyme: inositol-1,3,4,5,6-pentakisphosphate 2-kinase, encoded by 002646F.G21, 003997F.G6, 002087F.G38, 003997F.G3, 001419F.G15, 003752F.G9, 001395F.G30, 003997F.G4, 003925F.G4, 001395F.G31, 002087F.G37, 005054F.G3
4. D-myo-inositol (1,4,5,6)-tetrakisphosphate + ATP => H+ + D-myo-inositol (1,2,4,5,6)-pentakisphosphate + ADP (EC 2.7.1; RXN-7182)
   no enzyme is linked to this step in the database
   follows step 1

Genes (15): 000420F.G18, 003638F.G21, 000156F.G22, 002646F.G21, 003997F.G6, 002087F.G38, 003997F.G3, 001419F.G15, 003752F.G9, 001395F.G30, 003997F.G4, 003925F.G4, 001395F.G31, 002087F.G37, 005054F.G3
